Pantothenate and CoA biosynthesis in Francisella noatunensis subsp. orientalis (strain Toba 04)
Subsystem of Path2Models BMID000000142311, a genome-scale metabolic model of Francisella noatunensis subsp. orientalis (strain Toba 04). It holds 16 reactions and 12 genes.
The model assigns no subsystems; reactions are grouped by the KEGG pathway of their KEGG reaction, so a group may be only a fragment of its pathway. Arrows are two-way because the pipeline did not curate directions.

reaction | equation | compartment | EC | gene rule | PMID
2,3-Dihydroxy-3-methylbutanoate hydro-lyase | 2,3-dihydroxy-3-methylbutanoate <-> H2O + 3-methyl-2-oxobutanoate | intracellular | 4.2.1.9 | OOM_1336 | -
L-Valine:2-oxoglutarate aminotransferase | 3-methyl-2-oxobutanoate + L-glutamate <-> L-valine zwitterion + 2-oxoglutarate | intracellular | 2.6.1.42, 2.6.1.6 | OOM_0041 | -
pyruvate:pyruvate acetaldehydetransferase (decarboxylating) | H(+) + 2 pyruvate <-> CO(2) + 2-acetyllactate | intracellular | 2.2.1.6, 4.1.3.18 | OOM_1339 | -
L-aspartate 1-carboxy-lyase (beta-alanine-forming) | H(+) + L-aspartate(1-) <-> CO(2) + beta-alanine zwitterion | intracellular | 4.1.1.11, 4.1.1.15 | OOM_0900 | -
(R)-Pantoate:beta-alanine ligase (AMP-forming) | H(+) + diphosphate(3-) + AMP + (R)-pantothenate <-> beta-alanine zwitterion + ATP + (R)-pantoate | intracellular | 6.3.2.1 | OOM_0901 | -
Pantothenate amidohydrolase | H2O + (R)-pantothenate <-> beta-alanine zwitterion + (R)-pantoate | intracellular | 3.5.1.22 | OOM_0901 | -
N-[(R)-4'-Phosphopantothenoyl]-L-cysteine carboxy-lyase | H(+) + N-[(R)-4-phosphonatopantothenoyl]-L-cysteinate <-> CO(2) + D-pantetheine 4'-phosphate | intracellular | 4.1.1.36 | OOM_1731 | -
ATP:pantothenate 4'-phosphotransferase | H(+) + D-pantetheine 4'-phosphate + ADP <-> pantetheine + ATP | intracellular | 2.7.1.33, 2.7.1.34 | OOM_0605 or OOM_0899 | -
ATP:pantetheine-4'-phosphate adenylyltransferase | H(+) + ATP + D-pantetheine 4'-phosphate <-> diphosphate(3-) + 3'-dephospho-CoA(2-) | intracellular | 2.7.7.3 | OOM_1282 | -
ATP:dephospho-CoA 3'-phosphotransferase | H(+) + CoA + ADP <-> ATP + 3'-dephospho-CoA(2-) | intracellular | 2.7.1.24 | OOM_0729 | -
Dephospho-CoA nucleotidohydrolase | H2O + 3'-dephospho-CoA(2-) <-> 2 H(+) + AMP + D-pantetheine 4'-phosphate | intracellular | 3.6.1.9 | OOM_1282 | -
(R)-4'-Phosphopantothenate:L-cysteine ligase | H(+) + diphosphate(3-) + AMP + N-[(R)-4-phosphonatopantothenoyl]-L-cysteinate <-> ATP + (R)-4'-phosphopantothenate + L-cysteine zwitterion | intracellular | 6.3.2.5 | OOM_1731 | -
(R)-4'-Phosphopantothenate:L-cysteine ligase | (R)-4'-phosphopantothenate + L-cysteine zwitterion + CTP(3-) <-> H(+) + diphosphate(3-) + CMP + N-[(R)-4-phosphonatopantothenoyl]-L-cysteinate | intracellular | 6.3.2.5 | OOM_1731 | -
ATP:pantothenate 4'-phosphotransferase | H(+) + N-[(R)-4-phosphonatopantothenoyl]-L-cysteinate + ADP <-> ATP + N-[(R)-pantothenoyl]-L-cysteinate | intracellular | 2.7.1.33 | OOM_0605 or OOM_0899 | -
ATP:pantothenate 4'-phosphotransferase | H(+) + (R)-4'-phosphopantothenate + ADP <-> ATP + (R)-pantothenate | intracellular | 2.7.1.33 | OOM_0605 or OOM_0899 | -
CoA:apo-[acyl-carrier-protein] pantetheinephosphotransferase | CoA + apo-[acyl-carrier protein] <-> adenosine 3',5'-bisphosphate + holo-[acyl-carrier protein] | intracellular | 2.7.8.-, 2.7.8.7 | OOM_0503 or OOM_1467 | -